MapMan bin: Protein biosynthesis > translation initiation > Pre-Initiation Complex (PIC) module > eIF2 Met-tRNA binding factor activity > activating factor (eIF5)  of eIF2-GTP hydrolysis
Species: Marchantia polymorpha
Database: MapMan bin assignment (MapMan store resource 538)
Identifier: 17.3.1.2.2
Parent bin: Protein biosynthesis > translation initiation > Pre-Initiation Complex (PIC) module > eIF2 Met-tRNA binding factor activity

Genes assigned to this bin (1):
- mapoly0040s0085
